Organism: Durio zibethinus
Source: MapMan bin assignment (PLAZA 5.0)

Genes assigned to this bin (1):
- Duzib235G0384

MapMan bin: Vesicle trafficking > Golgi-ER retrograde trafficking > vesicle tethering > COG tethering complex > component COG4
Identifier: 22.2.3.1.4
Parent bin: Vesicle trafficking > Golgi-ER retrograde trafficking > vesicle tethering > COG tethering complex
